L-tryptophan degradation VI (via tryptamine)

Organism: Corchorus capsularis
Source: CcapsularisCyc enzyme list, placed on PMN pathways by enzyme name (computationally predicted pathway/genome database)

Identifier: PWY-3181
Pathway class: Alkaloid Biosynthesis; Nitrogen-Containing Secondary Compound Biosynthesis; L-tryptophan Degradation
Linked pathways: tryptamine -> tryptamine + secologanin <=> 3-α(S)-strictosidine + H2O
Evidence in the reference record: experimental
References: PMID 4036551

Summary (from the reference record of this pathway):
Tryptamine is an important molecule in eukaryotes. In mammals, tryptamine is an endogenous neuroactive metabolite of tryptophan, with behavioral, physiological and pharmacological effects [PMID 8098507]. In plants, tryptamine is a merging point of primary and secondary metabolism. Tryptamine, which is derived from tryptophan by the action of tryptophan decarboxylase, provides the indole unit of monoterpenoid-indole and derived alkaloids, many of which are psychoactive [PMID 8868227, 9490777]. Tryptophan decarboxylase has been cloned from Catharanthus roseus, and overexpressed in Nicotiana tabacum; it resulted in high tryptamine levels, and resistance to whitefly [PMID 12228625]. The pathway is widely spread in plants and fungi [PMID 8868227], but little information is available about tryptamine in bacterial metabolism. Mitoma and Udenfriend [PMID 14423022] have demonstrated that strains of Streptococcus faecalis possess tryptophan decarboxylase activity, transforming tryptophan to tryptamine. However, since their enzyme preparation also had tyrosine and phenylalanine decarboxylase activity, and taking into account the very high Km that enzyme had for tryptophan (13 mM), they were not sure whether tryptophan decarboxylation in that organism was a result of a distinct enzyme or an activity of aromatic L-amino acid decarboxylase (EC 4.1.1.28). Perley and Stowe [PMID 4960870] demonstrated production of tryptamine from tryptophan by Bacillus cereus strain KVT. The enzyme required pyridoxal phosphate as a cofactor, and had an optimum pH of 8.0. Buki et al [PMID 4036551] isolated and partially purified a tryptophan decarboxylase from another Bacillus strain. Nakazawa et al detected an aromatic L-amino acid decarboxylase in several bacterial species, which was highly active against tryptophan, forming tryptamine [PMID 4441405]. The highest activity was detected in several Micrococcus species. The carboxylase was produced constitutively, but was repressed by high concentrations of tryptamine. It has been suggested that the soil bacterium Azospirillum brasilense, which lives in association with the roots of grasses and cereals, possesses a pathway for the production of IAA from tryptophan via tryptamine [PMID 11129057]. The organism was able to convert tryptamine, which was added to the growth medium, to IAA, but no enzyme has been identified.

Reaction steps:
1. L-tryptophan + H+ => tryptamine + CO2 (EC 4.1.1.28, 4.1.1.105; AROMATIC-L-AMINO-ACID-DECARBOXYLASE-RXN)
   enzyme: L-tryptophan decarboxylase, encoded by CCACVL1_06058
2. tryptamine + H2O + dioxygen => ammonium + (indol-3-yl)acetaldehyde + hydrogen peroxide (EC 1.4.3.4; RXN-1401)
   no enzyme is linked to this step in the database
3. (indol-3-yl)acetaldehyde + dioxygen + H2O => H+ + (indol-3-yl)acetate + hydrogen peroxide (EC 1.2.3.7; INDOLE-3-ACETALDEHYDE-OXIDASE-RXN)
   enzyme: (indol-3-yl)acetaldehyde:oxygen oxidoreductase, encoded by CCACVL1_00168, CCACVL1_18444, CCACVL1_07218

Genes (4): CCACVL1_06058, CCACVL1_00168, CCACVL1_18444, CCACVL1_07218
